Organism: Vaccinium macrocarpon
Source: MapMan bin assignment (PLAZA 5.0)

Genes assigned to this bin (1):
- vmacro06980

MapMan bin: Protein biosynthesis > organelle machinery > plastidial ribosome > small ribosomal subunit proteome > component psPSRP4
Identifier: 17.7.2.2.24
Parent bin: Protein biosynthesis > organelle machinery > plastidial ribosome > small ribosomal subunit proteome
